Organism: Marinobacter adhaerens HP15. Proteins placed by automatic annotation (unreviewed entries).

Sub-pathway: phosphatidylethanolamine from CDP-diacylglycerol
Step 2 of 2: phosphatidylserine decarboxylase (EC 4.1.1.65). Genes: psd (HP15_2511, E4PHY7)
  a 1,2-diacyl-sn-glycero-3-phospho-L-serine + H(+) = a 1,2-diacyl-sn-glycero-3-phosphoethanolamine + CO2 [RHEA:20828]

Pathway: phosphatidylethanolamine biosynthesis (phospholipid metabolism) in Marinobacter adhaerens HP15.
